Dimethylallyl diphosphate biosynthesis in Marinomonas hwangdonensis

Class: Isoprenoid biosynthesis. Proteins placed by automatic annotation (unreviewed entries).

Sub-pathway: dimethylallyl diphosphate from (2E)-4-hydroxy-3-methylbutenyl diphosphate
Step 1 of 1: 4-hydroxy-3-methylbut-2-enyl diphosphate reductase (EC 1.17.7.4). Genes: ispH (EBI00_14860, A0A3M8PXJ6)
  dimethylallyl diphosphate + 2 oxidized [2Fe-2S]-[ferredoxin] + H2O = (2E)-4-hydroxy-3-methylbut-2-enyl diphosphate + 2 reduced [2Fe-2S]-[ferredoxin] + 2 H(+) [RHEA:24825]
  isopentenyl diphosphate + 2 oxidized [2Fe-2S]-[ferredoxin] + H2O = (2E)-4-hydroxy-3-methylbut-2-enyl diphosphate + 2 reduced [2Fe-2S]-[ferredoxin] + 2 H(+) [RHEA:24488]
